Glycolysis in Fluviicola taffensis DSM 16823

Genome GCF_000194605.1 (Bacteroidota); 10 of 18 orthologous groups present.

- Pgi, Glucose-6-phosphate isomerase (COG0166; EC 5.3.1.9): FLUTA_RS08290 (WP_013686416.1, 328 aa)
- PfkA, 6-phosphofructokinase, ATP- or PPi-dependent (COG0205; EC 2.7.1.11;EC 2.7.1.90): FLUTA_RS12505 (WP_013687250.1, 327 aa)
- RbsK, 6-phosphofructokinase, ribokinase family (COG0524; EC 2.7.1.11): FLUTA_RS01510 (WP_013685084.1, 309 aa)
- Fba, Fructose bisphosphate aldolase, class II (COG0191; EC 4.1.2.13): FLUTA_RS11870 (WP_013687126.1, 357 aa)
- TpiA, Triosephosphate isomerase (COG0149; EC 5.3.1.1): FLUTA_RS15835 (WP_013687910.1, 253 aa)
- GapA, Glyceraldehyde-3-phosphate dehydrogenase (COG0057; EC 1.2.1.12): FLUTA_RS16570 (WP_013688054.1, 334 aa), FLUTA_RS17020 (WP_013688143.1, 482 aa)
- Pgk, 3-phosphoglycerate kinase (COG0126; EC 2.7.2.3): FLUTA_RS07370 (WP_013686234.1, 397 aa)
- GpmI, Phosphoglycerate mutase, BPG-independent (COG0696; EC 5.4.2.12): FLUTA_RS10050 (WP_013686765.1, 507 aa)
- Eno, Enolase (COG0148; EC 4.2.1.11): FLUTA_RS03775 (WP_013685526.1, 427 aa)
- PykF, Pyruvate kinase (COG0469; EC 2.7.1.40): FLUTA_RS09560 (WP_013686667.1, 472 aa)
Not found in this genome: Glk (COG0837), Hxk (COG5026), OxdD (COG2140), Pfk2 (COG4809), Fba1 (COG3588), FbaB (COG1830), GpmA (COG0588), ApgM (COG3635)
